Pentose phosphate pathway in Rhodovulum bhavnagarense

Class: Carbohydrate degradation. Proteins placed by automatic annotation (unreviewed entries).

Sub-pathway: D-ribose 5-phosphate from D-ribulose 5-phosphate (non-oxidative stage)
Step 1 of 1: ribose-5-phosphate isomerase (EC 5.3.1.6). Genes: rpiA (EV663_101379, A0A4R2RHC0)
  aldehydo-D-ribose 5-phosphate = D-ribulose 5-phosphate [RHEA:14657]

Sub-pathway: D-glyceraldehyde 3-phosphate and beta-D-fructose 6-phosphate from D-ribose 5-phosphate and D-xylulose 5-phosphate (non-oxidative stage)
Step 2 of 3: transaldolase (EC 2.2.1.2). Genes: tal (EV663_10745, A0A4R2RM97)
  D-sedoheptulose 7-phosphate + D-glyceraldehyde 3-phosphate = D-erythrose 4-phosphate + beta-D-fructose 6-phosphate [RHEA:17053]

Sub-pathway: D-ribulose 5-phosphate from D-glucose 6-phosphate (oxidative stage)
Step 1 of 3: glucose-6-phosphate dehydrogenase (NADP(+)) (EC 1.1.1.49); glucose-6-phosphate dehydrogenase [NAD(P)(+)] (EC 1.1.1.363). Genes: zwf (EV663_101614, A0A4V2SWS0)
  D-glucose 6-phosphate + NADP(+) = 6-phospho-D-glucono-1,5-lactone + NADPH + H(+) [RHEA:15841]
Step 2 of 3: 6-phosphogluconolactonase (EC 3.1.1.31). Genes: pgl (EV663_101615, A0A4R2RM58)
  6-phospho-D-glucono-1,5-lactone + H2O = 6-phospho-D-gluconate + H(+) [RHEA:12556]
